# Vesicle trafficking > post-Golgi trafficking > vesicle tethering > GARP/EARP complexes > component VPS52/POK

Organism: Triticum dicoccoides
Source: MapMan bin assignment (PLAZA 5.0)

Genes assigned to this bin (4):
LOC119310691, LOC119269925, TRIDC1BG029880, LOC119301992

Identifier: 22.3.4.8.2
Parent bin: Vesicle trafficking > post-Golgi trafficking > vesicle tethering > GARP/EARP complexes
